Organism: Aspergillus transmontanensis. Proteins placed by automatic annotation (unreviewed entries).

Sub-pathway: protoheme from protoporphyrin-IX
Step 1 of 1: protoporphyrin ferrochelatase (EC 4.98.1.1). Genes: BDV41DRAFT_498297 (A0A5N6WAE6)
  heme b + 2 H(+) = protoporphyrin IX + Fe(2+) [RHEA:22584]

Pathway: protoheme biosynthesis (porphyrin-containing compound metabolism) in Aspergillus transmontanensis.
